Biotin biosynthesis in Microlunatus phosphovorus NM-1

Genome GCF_000270245.1 (Actinomycetota); 5 of 8 orthologous groups present.

- UbiE, Ubiquinone/menaquinone biosynthesis C-methylase UbiE/MenG (COG2226): MLP_RS00300 (WP_013860969.1, 197 aa), MLP_RS00950 (WP_049804417.1, 404 aa), MLP_RS01185 (WP_013861155.1, 270 aa), MLP_RS02260 (WP_013861377.1, 230 aa), MLP_RS03840 (WP_013861692.1, 240 aa), MLP_RS04335 (WP_013861793.1, 282 aa), MLP_RS04355 (WP_013861795.1, 382 aa), MLP_RS06405 (WP_041791469.1, 264 aa), MLP_RS07125 (WP_013862360.1, 275 aa), MLP_RS08590 (WP_197536522.1, 230 aa), MLP_RS08670 (WP_013862678.1, 257 aa), MLP_RS09395 (WP_013862826.1, 217 aa), MLP_RS09565 (WP_013862861.1, 529 aa), MLP_RS12195 (WP_013863398.1, 264 aa), MLP_RS13055 (WP_156821145.1, 307 aa), MLP_RS13125 (WP_013863590.1, 239 aa), MLP_RS15615 (WP_013864114.1, 257 aa), MLP_RS15890 (WP_013864169.1, 354 aa), MLP_RS17170 (WP_013864425.1, 254 aa), MLP_RS18165 (WP_013864618.1, 269 aa), MLP_RS22255 (WP_013865451.1, 257 aa), MLP_RS23645 (WP_013865751.1, 246 aa), MLP_RS24015 (WP_013865822.1, 251 aa), MLP_RS26195 (WP_013862495.1, 291 aa), MLP_RS26230 (WP_013862755.1, 197 aa), MLP_RS26575 (WP_013864415.1, 251 aa), MLP_RS26755 (WP_013865303.1, 292 aa), MLP_RS28690 (WP_231851344.1, 165 aa)
- CypX, Cytochrome P450 (COG2124; EC 1.14.14.46): MLP_RS02255 (WP_013861376.1, 467 aa), MLP_RS08685 (WP_013862681.1, 403 aa), MLP_RS10140 (WP_013862983.1, 427 aa), MLP_RS12595 (WP_013863480.1, 399 aa)
  a C2-C8-saturated long-chain fatty acyl-[ACP] + 2 reduced [flavodoxin] + 3 O2 = 6-carboxyhexanoyl-[ACP] + a fatty aldehyde + 2 oxidized [flavodoxin] + 3 H2O + 3 H(+)
- BioF, 7-keto-8-aminopelargonate synthetase (COG0156; EC 2.3.1.47): MLP_RS24910 (WP_013865997.1, 395 aa)
  6-carboxyhexanoyl-[ACP] + L-alanine + H(+) = (8S)-8-amino-7-oxononanoate + holo-[ACP] + CO2
- BioA, Adenosylmethionine-8-amino-7-oxononanoate aminotransferase (COG0161; EC 2.6.1.62): MLP_RS05000 (WP_013861927.1, 466 aa), MLP_RS11665 (WP_013863291.1, 443 aa)
  (8S)-8-amino-7-oxononanoate + S-adenosyl-L-methionine = S-adenosyl-4-methylsulfanyl-2-oxobutanoate + (7R,8S)-7,8-diammoniononanoate
- BirA2, Biotin-protein ligase (COG0340; EC 6.3.4.15): MLP_RS06595 (WP_197536512.1, 265 aa)
  biotin + L-lysyl-[protein] + ATP = N(6)-biotinyl-L-lysyl-[protein] + AMP + diphosphate + H(+)
Not found in this genome: BioW (COG1424), BioD (COG0132), BioB (COG0502)
